Gibberellin biosynthesis III (early C-13 hydroxylation)

Organism: Cicer arietinum
Source: Plant Reactome R-CAR-1119294; GO: gibberellin biosynthetic process (GO:0009686)

Inferred computationally, by protein orthology, from the curated rice pathway; names of forms and residue numbers follow that pathway's proteins.

Part of: Hormone signaling, transport, and metabolism

Steps in order:

Step 1. GA53+O2+alpha-ketoglutarate->GA44+CO2+succinate
Reaction: GA53 + O2 + 2OG => GA44 + CO2 + SUCCA
Compartment: cytosol
Enzyme or catalyst: gibberellin 20-oxidase, gibberellin 2-beta-dioxygenase activity (EC 1.14.11.13)
Where:
  GA53 = gibberellin A53
  2OG = 2-oxoglutarate(2-)
  GA44 = gibberellin A44
  SUCCA = succinate(2-)
  gibberellin 20-oxidase = any of Ca_09033, Homologues of oxidoreductase (LOC_OS01G09300.1)
  Homologues of oxidoreductase (LOC_OS01G09300.1) = any of Ca_17872, Ca_05931
Followed by: step 2

Step 2. GA44+alpha-ketoglutarate+O2->GA19+succinate+CO2
Reaction: GA44 + O2 + 2OG => GA19 + CO2 + SUCCA
Compartment: cytosol
Enzyme or catalyst: gibberellin 20-oxidase, gibberellin 2-beta-dioxygenase activity (EC 1.14.11.13)
Where:
  GA19 = gibberellin A19
Followed by: step 4, step 3

Step 3. GA19+O2+alpha-ketoglutarate->GA20+CO2+succinate
Reaction: GA19 + O2 + 2OG => GA20 + CO2 + SUCCA
Compartment: cytosol
Where:
  GA20 = gibberellin A20

Step 4. GA19+O2+alpha-ketoglutarate->GA17+succinate+CO2
Reaction: GA19 + O2 + 2OG => GA17 + CO2 + SUCCA
Compartment: cytosol
Enzyme or catalyst: gibberellin 20-oxidase, gibberellin 2-beta-dioxygenase activity (EC 1.14.11.13)
Where:
  GA17 = gibberellin A17

Participating genes (3): Ca_05931, Ca_09033, Ca_17872